Legionella pneumophila subsp. pneumophila PartS-Lpneumophila-RM8376
============================================================

Carbohydrate-active enzymes of this genome, by CAZy family (locus or protein name [GenBank protein]).
Taxonomy ID: 91891
Lineage: cellular organisms; Bacteria; Pseudomonadati; Pseudomonadota; Gammaproteobacteria; Legionellales; Legionellaceae; Legionella; Legionella pneumophila
Glycoside Hydrolases (GH) in 20 proteins; GlycosylTransferases (GT) in 22 proteins; Carbohydrate Esterases (CE) in 3 proteins; Carbohydrate-Binding Modules (CBM) in 5 proteins

GH3 (2): IUJ54_07185 [UON46621.1]; IUJ54_05610 [UON46327.1]
GH5 (1): IUJ54_01925 [UON45632.1]
GH13 (3): IUJ54_14000 [UON45055.1]; IUJ54_03175 [UON45858.1]; IUJ54_03185 [UON45860.1]
GH15 (1): IUJ54_09440 (LegY) [UON44205.1]
GH18 (2): IUJ54_00410 [UON45353.1]; IUJ54_05995 [UON46400.1]
GH23 (1): IUJ54_08280 [UON43991.1]
GH23+CBM50+CBM50 (1): IUJ54_05965 [UON46395.1]
GH23+CBM50+CBM50+CBM50 (1): IUJ54_05060 [UON46223.1]
GH33 (1): IUJ54_11895 [UON44662.1]
GH73 (1): IUJ54_05435 [UON46292.1]
GH102 (2): IUJ54_13915 [UON45039.1]; IUJ54_01535 [UON45559.1]
GH103 (2): IUJ54_12005 [UON44684.1]; IUJ54_02155 (MltB) [UON46709.1]
GHnc (2): IUJ54_04480 [UON46110.1]; IUJ54_04000 [UON46017.1]
GT2 (6): IUJ54_07715 [UON43882.1]; IUJ54_04500 [UON46114.1]; IUJ54_07730 (fragment) [UON46746.1]; IUJ54_07510 [UON46683.1]; IUJ54_14265 [UON45106.1]; IUJ54_07720 [UON43883.1]
GT4 (2): IUJ54_03375 [UON45896.1]; IUJ54_12115 [UON44705.1]
GT9 (1): IUJ54_13150 [UON44896.1]
GT19 (2): IUJ54_11865 (LpxB) [UON44656.1]; IUJ54_04675 (LpxB) [UON46149.1]
GT28 (1): IUJ54_07575 [UON43856.1]
GT30 (1): IUJ54_14990 (WaaA) [UON45239.1]
GT32 (1): IUJ54_01615 (SetA) [UON46704.1]
GT51 (2): IUJ54_06985 [UON46581.1]; IUJ54_03215 (PbpC) [UON45864.1]
GT88 (3): IUJ54_04090 (Lgt3) [UON46034.1]; IUJ54_04690 [UON46152.1]; IUJ54_12315 (Lgt2) [UON44744.1]
GT119 (2): IUJ54_13555 (FtsW) [UON44973.1]; IUJ54_04660 (RodA) [UON46146.1]
GT121 (1): IUJ54_07505 [UON46682.1]
CE4 (1): IUJ54_03350 [UON45891.1]
CE11 (1): IUJ54_13590 [UON44980.1]
CEnc (1): IUJ54_14975 [UON45236.1]
CBM50 (3): IUJ54_13130 [UON44892.1]; IUJ54_05115 [UON46234.1]; IUJ54_13650 [UON44992.1]